L-methionine biosynthesis via salvage pathway in Eremothecium sinecaudum

Class: Amino-acid biosynthesis. Proteins placed by automatic annotation (unreviewed entries).

Sub-pathway: S-methyl-5-thio-alpha-D-ribose 1-phosphate from S-methyl-5'-thioadenosine (phosphorylase route)
Step 1 of 1: S-methyl-5'-thioadenosine phosphorylase (EC 2.4.2.28). Genes: MEU1 (AW171_hschr84842, A0A0X8HWF9)
  S-methyl-5'-thioadenosine + phosphate = 5-(methylsulfanyl)-alpha-D-ribose 1-phosphate + adenine [RHEA:11852]

Sub-pathway: L-methionine from S-methyl-5-thio-alpha-D-ribose 1-phosphate
Step 1 of 6: S-methyl-5-thioribose-1-phosphate isomerase (EC 5.3.1.23). Genes: MRI1 (AW171_hschr42606, A0A120K280)
  5-(methylsulfanyl)-alpha-D-ribose 1-phosphate = 5-(methylsulfanyl)-D-ribulose 1-phosphate [RHEA:19989]
Step 2 of 6: methylthioribulose 1-phosphate dehydratase (EC 4.2.1.109). Genes: MDE1 (AW171_hschr2179, A0A109UWY0)
  5-(methylsulfanyl)-D-ribulose 1-phosphate = 5-methylsulfanyl-2,3-dioxopentyl phosphate + H2O [RHEA:15549]
Step 5 of 6: acireductone dioxygenase (Fe(2+)-requiring) (EC 1.13.11.54); acireductone dioxygenase (Ni(2+)-requiring) (EC 1.13.11.53). Genes: ADI1 (AW171_hschr42675, A0A109UX47)
  1,2-dihydroxy-5-(methylsulfanyl)pent-1-en-3-one + O2 = 4-methylsulfanyl-2-oxobutanoate + formate + 2 H(+) [RHEA:24504]
  1,2-dihydroxy-5-(methylsulfanyl)pent-1-en-3-one + O2 = 3-(methylsulfanyl)propanoate + CO + formate + 2 H(+) [RHEA:14161]
